AGORA2 Flavonifractor plautii YL31: Butanoate metabolism
Organism: Flavonifractor plautii YL31
14 reactions and 22 genes.

- (R)-Acetoin + CoA + NAD+ <-> Acetaldehyde + Acetyl-CoA + H+ + NADH in the cytosol. acetoin dehydrogenase complex (EC 2.3.1.190), encoded by unknown gene and Flavonifractor_plautii_YL31__.RAST.CDS.1501 and (Flavonifractor_plautii_YL31__.RAST.CDS.1500 or Flavonifractor_plautii_YL31__.RAST.CDS.3003) and unknown gene. MetaNetX MNXR9077.
- Acetoacetyl-CoA + Acetate <-> Acetoacetate + Acetyl-CoA in the cytosol. Acetyl-CoA:acetoacetyl-CoA transferase, reversible (EC 2.8.3.8), encoded by (Flavonifractor_plautii_YL31__.RAST.CDS.3461 or Flavonifractor_plautii_YL31__.RAST.CDS.3837 or Flavonifractor_plautii_YL31__.RAST.CDS.3343 or Flavonifractor_plautii_YL31__.RAST.CDS.531) and unknown gene. MetaNetX MNXR340.
- Acetoacetate + Butanoyl-CoA <-> Acetoacetyl-CoA + Butyrate in the cytosol. butyrate---acetoacetate CoA-transferase (EC 2.8.3.9), encoded by Flavonifractor_plautii_YL31__.RAST.CDS.63 or Flavonifractor_plautii_YL31__.RAST.CDS.62. MetaNetX MNXR8348.
- Acetoacetyl-CoA + H+ + NADPH -> (S)-3-hydroxybutanoyl-CoA(4-) + NADP+ in the cytosol. acetoacetyl-CoA reductase reversible, encoded by Flavonifractor_plautii_YL31__.RAST.CDS.3312 or Flavonifractor_plautii_YL31__.RAST.CDS.3499 or Flavonifractor_plautii_YL31__.RAST.CDS.1538 or Flavonifractor_plautii_YL31__.RAST.CDS.3417 or Flavonifractor_plautii_YL31__.RAST.CDS.2990.
- (S)-3-hydroxybutanoyl-CoA(4-) <-> (R)-3-hydroxybutanoyl-CoA(4-) in the cytosol. (S)-3-Hydroxybutanoyl-coa[c] 3-epimerase (EC 5.1.2.3), no gene assigned. MetaNetX MNXR6494.
- ATP + Butyrate <-> ADP + Butanoyl phosphate in the cytosol. Butyrate kinase, reversible (EC 2.7.2.7), encoded by Flavonifractor_plautii_YL31__.RAST.CDS.1283 or Flavonifractor_plautii_YL31__.RAST.CDS.2992. MetaNetX MNXR6040.
- Butanoyl-CoA + phosphate <-> Butanoyl phosphate + CoA in the cytosol. Phosphate butyryltransferase (EC 2.3.1.19), encoded by Flavonifractor_plautii_YL31__.RAST.CDS.2993 or Flavonifractor_plautii_YL31__.RAST.CDS.1284. MetaNetX MNXR5821.
- 4-Hydroxybutanoate + Acetyl-CoA <-> 4-Hydroxybutyryl-CoA + Acetate in the cytosol. acetyl-CoA: 4-hydroxybutanoate CoA transferase (EC 2.8.3.-), encoded by Flavonifractor_plautii_YL31__.RAST.CDS.99. MetaNetX MNXR16028.
- 4-Hydroxybutyryl-CoA <-> 3-Butenoyl-CoA + H2O in the cytosol. 3-hydroxybutyryl-CoA dehydratase (EC 4.2.1.55), encoded by Flavonifractor_plautii_YL31__.RAST.CDS.95. MetaNetX MNXR9004.
- 3-Butenoyl-CoA <-> crotonoyl-CoA(4-) in the cytosol. Vinylacetyl-CoA delta3-delta2-isomerase (EC 5.3.3.3), encoded by Flavonifractor_plautii_YL31__.RAST.CDS.95. MetaNetX MNXR6253.
- crotonoyl-CoA(4-) + H+ + NADH -> Butanoyl-CoA + NAD+ in the cytosol. acyl-CoA dehydrogenase (butanoyl-CoA), encoded by Flavonifractor_plautii_YL31__.RAST.CDS.3311 or Flavonifractor_plautii_YL31__.RAST.CDS.2278.
- Acetate + Butanoyl-CoA -> Acetyl-CoA + Butyrate in the cytosol. Butyryl-CoA:acetate CoA-transferase (EC 2.8.3.8), no gene assigned.
- crotonoyl-CoA(4-) + Oxidized ferredoxin + 2 H+ + 2 NADH <-> Butanoyl-CoA + Reduced ferredoxin + 2 NAD+ in the cytosol. Conversion of crotonoyl-CoA to butyryl-CoA by Bcd-Etf complex, no gene assigned.
- Reduced ferredoxin [cytosol] + NAD+ [cytosol] <-> Oxidized ferredoxin [cytosol] + H+ [extracellular space] + NADH [cytosol]. Ferredoxin:NAD oxidoreductase, generating a proton motive force (EC 1.18.1.3), no gene assigned.

Genes: Flavonifractor_plautii_YL31__.RAST.CDS.95, Flavonifractor_plautii_YL31__.RAST.CDS.3461, Flavonifractor_plautii_YL31__.RAST.CDS.3837, Flavonifractor_plautii_YL31__.RAST.CDS.3343, Flavonifractor_plautii_YL31__.RAST.CDS.531, Flavonifractor_plautii_YL31__.RAST.CDS.99, Flavonifractor_plautii_YL31__.RAST.CDS.3311, Flavonifractor_plautii_YL31__.RAST.CDS.2278, Flavonifractor_plautii_YL31__.RAST.CDS.1501, Flavonifractor_plautii_YL31__.RAST.CDS.1500, Flavonifractor_plautii_YL31__.RAST.CDS.3003, Flavonifractor_plautii_YL31__.RAST.CDS.63, Flavonifractor_plautii_YL31__.RAST.CDS.62, Flavonifractor_plautii_YL31__.RAST.CDS.1283, Flavonifractor_plautii_YL31__.RAST.CDS.2992, Flavonifractor_plautii_YL31__.RAST.CDS.2993, Flavonifractor_plautii_YL31__.RAST.CDS.1284, Flavonifractor_plautii_YL31__.RAST.CDS.3312, Flavonifractor_plautii_YL31__.RAST.CDS.3499, Flavonifractor_plautii_YL31__.RAST.CDS.1538, Flavonifractor_plautii_YL31__.RAST.CDS.3417, Flavonifractor_plautii_YL31__.RAST.CDS.2990